Clusters of the STRING functional association network
Organism: Neptuniibacter caesariensis

Putative diguanylate phosphodiesterase, and His Kinase A (phosphoacceptor) domain: EAR61001.1 (Response regulator); EAR61014.1 (Probable signalling protein); EAR60913.1 (ATP-binding region, ATPase-like:Histidine kinase, HAMP region:Histidin); EAR60945.1 (PAS:GGDEF protein); EAR61830.1 (PAS sensor diguanylate cyclase/phosphodiesterase); EAR61894.1 (Putative diguanylate cyclase/phosphodiesterase (GGDEF & EALdomains) wi); EAR61154.1 (Sensory box/GGDEF/GAF/EAL domain protein); EAR61174.1 (Sensory box sensor/GGDEF/EAL domain protein); EAR62619.1 (Sensory box protein); EAR62718.1 (Diguanylate cyclase/phosphodiesterase (GGDEF & EAL domains) withPAS/PA); EAR62934.1 (Hypothetical protein); EAR63122.1 (Signaling protein with a sensor domain, CHASE, GGDEF and EAL domains); EAR60477.1 (Diguanylate cyclase/phosphodiesterase (GGDEF & EAL domains) with PAS/P); EAR60643.1 (Regulatory component of sensory transduction system); EAR59691.1 (PAS:GGDEF protein); EAR62000.1 (COG0642 Signal transduction histidine kinase); EAR62118.1 (Sensory box histidine kinase/response regulator); EAR62120.1 (Sensory box histidine kinase/response regulator); EAR61224.1 (PAS:GGDEF protein); EAR61283.1 (Histidine kinase response regulator hybrid protein); EAR61350.1 (Sensor histidine kinase with a response regulator receiver domain); EAR59747.1 (Nitrogen fixation positive protein); EAR59845.1 (Diguanylate cyclase/phosphodiesterase domain 1 (GGDEF)); EAR61545.1 (COG3437 Response regulator containing a CheY-like receiver domain and ); EAR61558.1 (Hybrid signal transduction histidine kinase and diguanylatecyclase/pho); EAR61560.1 (COG0642 Signal transduction histidine kinase); EAR61575.1 (PAS:GGDEF protein); EAR61596.1 (PAS protein); EAR61607.1 (Hypothetical protein); EAR59994.1 (Serine/threonine kinase with two-component sensor domain); EAR62240.1 (Probable signalling protein); EAR62274.1 (Diguanylate cyclase/phosphodiesterase (GGDEF & EAL domains) withPAS/PA); EAR62342.1 (Serine/threonine kinase with two-component sensor domain); EAR62343.1 (Sensory box/GGDEF family protein); EAR62457.1 (Intracellular signaling protein (PAS,GAF,GGDEF domains)); EAR60862.1 (Adenylate cyclase 1 protein); EAR60585.1 (Two-component system sensor protein); EAR60219.1 (Hypothetical protein); EAR60243.1 (COG0642 Signal transduction histidine kinase); EAR61384.1 (PAS:Hemerythrin HHE cation binding region)
Putative diguanylate phosphodiesterase, and His Kinase A (phosphoacceptor) domain: EAR61001.1 (Response regulator); EAR61014.1 (Probable signalling protein); EAR60913.1 (ATP-binding region, ATPase-like:Histidine kinase, HAMP region:Histidin); EAR60945.1 (PAS:GGDEF protein); EAR61830.1 (PAS sensor diguanylate cyclase/phosphodiesterase); EAR61894.1 (Putative diguanylate cyclase/phosphodiesterase (GGDEF & EALdomains) wi); EAR61174.1 (Sensory box sensor/GGDEF/EAL domain protein); EAR62619.1 (Sensory box protein); EAR62718.1 (Diguanylate cyclase/phosphodiesterase (GGDEF & EAL domains) withPAS/PA); EAR62934.1 (Hypothetical protein); EAR63122.1 (Signaling protein with a sensor domain, CHASE, GGDEF and EAL domains); EAR60477.1 (Diguanylate cyclase/phosphodiesterase (GGDEF & EAL domains) with PAS/P); EAR60643.1 (Regulatory component of sensory transduction system); EAR59691.1 (PAS:GGDEF protein); EAR62000.1 (COG0642 Signal transduction histidine kinase); EAR62118.1 (Sensory box histidine kinase/response regulator); EAR62120.1 (Sensory box histidine kinase/response regulator); EAR61224.1 (PAS:GGDEF protein); EAR61283.1 (Histidine kinase response regulator hybrid protein); EAR61350.1 (Sensor histidine kinase with a response regulator receiver domain); EAR59747.1 (Nitrogen fixation positive protein); EAR59845.1 (Diguanylate cyclase/phosphodiesterase domain 1 (GGDEF)); EAR61545.1 (COG3437 Response regulator containing a CheY-like receiver domain and ); EAR61560.1 (COG0642 Signal transduction histidine kinase); EAR61575.1 (PAS:GGDEF protein); EAR61607.1 (Hypothetical protein); EAR59994.1 (Serine/threonine kinase with two-component sensor domain); EAR62240.1 (Probable signalling protein); EAR62274.1 (Diguanylate cyclase/phosphodiesterase (GGDEF & EAL domains) withPAS/PA); EAR62342.1 (Serine/threonine kinase with two-component sensor domain); EAR62457.1 (Intracellular signaling protein (PAS,GAF,GGDEF domains)); EAR60862.1 (Adenylate cyclase 1 protein); EAR60585.1 (Two-component system sensor protein); EAR60219.1 (Hypothetical protein); EAR60243.1 (COG0642 Signal transduction histidine kinase)
PAS domain, and Protein histidine kinase activity: EAR61001.1 (Response regulator); EAR60913.1 (ATP-binding region, ATPase-like:Histidine kinase, HAMP region:Histidin); EAR60945.1 (PAS:GGDEF protein); EAR61830.1 (PAS sensor diguanylate cyclase/phosphodiesterase); EAR61174.1 (Sensory box sensor/GGDEF/EAL domain protein); EAR62619.1 (Sensory box protein); EAR62934.1 (Hypothetical protein); EAR60477.1 (Diguanylate cyclase/phosphodiesterase (GGDEF & EAL domains) with PAS/P); EAR60643.1 (Regulatory component of sensory transduction system); EAR59691.1 (PAS:GGDEF protein); EAR62000.1 (COG0642 Signal transduction histidine kinase); EAR62118.1 (Sensory box histidine kinase/response regulator); EAR62120.1 (Sensory box histidine kinase/response regulator); EAR61224.1 (PAS:GGDEF protein); EAR61283.1 (Histidine kinase response regulator hybrid protein); EAR61350.1 (Sensor histidine kinase with a response regulator receiver domain); EAR59747.1 (Nitrogen fixation positive protein); EAR59845.1 (Diguanylate cyclase/phosphodiesterase domain 1 (GGDEF)); EAR61545.1 (COG3437 Response regulator containing a CheY-like receiver domain and ); EAR61560.1 (COG0642 Signal transduction histidine kinase); EAR61575.1 (PAS:GGDEF protein); EAR61607.1 (Hypothetical protein); EAR59994.1 (Serine/threonine kinase with two-component sensor domain); EAR62240.1 (Probable signalling protein); EAR62342.1 (Serine/threonine kinase with two-component sensor domain); EAR62457.1 (Intracellular signaling protein (PAS,GAF,GGDEF domains)); EAR60862.1 (Adenylate cyclase 1 protein); EAR60585.1 (Two-component system sensor protein); EAR60219.1 (Hypothetical protein); EAR60243.1 (COG0642 Signal transduction histidine kinase)
PAS domain, and His Kinase A (phosphoacceptor) domain: EAR61001.1 (Response regulator); EAR60913.1 (ATP-binding region, ATPase-like:Histidine kinase, HAMP region:Histidin); EAR60945.1 (PAS:GGDEF protein); EAR61830.1 (PAS sensor diguanylate cyclase/phosphodiesterase); EAR62934.1 (Hypothetical protein); EAR60477.1 (Diguanylate cyclase/phosphodiesterase (GGDEF & EAL domains) with PAS/P); EAR59691.1 (PAS:GGDEF protein); EAR62118.1 (Sensory box histidine kinase/response regulator); EAR62120.1 (Sensory box histidine kinase/response regulator); EAR61283.1 (Histidine kinase response regulator hybrid protein); EAR61350.1 (Sensor histidine kinase with a response regulator receiver domain); EAR59747.1 (Nitrogen fixation positive protein); EAR59845.1 (Diguanylate cyclase/phosphodiesterase domain 1 (GGDEF)); EAR61545.1 (COG3437 Response regulator containing a CheY-like receiver domain and ); EAR61560.1 (COG0642 Signal transduction histidine kinase); EAR61575.1 (PAS:GGDEF protein); EAR61607.1 (Hypothetical protein); EAR59994.1 (Serine/threonine kinase with two-component sensor domain); EAR62240.1 (Probable signalling protein); EAR62342.1 (Serine/threonine kinase with two-component sensor domain); EAR62457.1 (Intracellular signaling protein (PAS,GAF,GGDEF domains)); EAR60862.1 (Adenylate cyclase 1 protein); EAR60585.1 (Two-component system sensor protein); EAR60243.1 (COG0642 Signal transduction histidine kinase)
Mixed, incl. His Kinase A (phosphoacceptor) domain, and Protein kinase domain: EAR60913.1 (ATP-binding region, ATPase-like:Histidine kinase, HAMP region:Histidin); EAR60945.1 (PAS:GGDEF protein); EAR62934.1 (Hypothetical protein); EAR59691.1 (PAS:GGDEF protein); EAR62118.1 (Sensory box histidine kinase/response regulator); EAR62120.1 (Sensory box histidine kinase/response regulator); EAR61283.1 (Histidine kinase response regulator hybrid protein); EAR61350.1 (Sensor histidine kinase with a response regulator receiver domain); EAR59845.1 (Diguanylate cyclase/phosphodiesterase domain 1 (GGDEF)); EAR61545.1 (COG3437 Response regulator containing a CheY-like receiver domain and ); EAR61560.1 (COG0642 Signal transduction histidine kinase); EAR61607.1 (Hypothetical protein); EAR59994.1 (Serine/threonine kinase with two-component sensor domain); EAR62240.1 (Probable signalling protein); EAR62342.1 (Serine/threonine kinase with two-component sensor domain); EAR60862.1 (Adenylate cyclase 1 protein); EAR60585.1 (Two-component system sensor protein); EAR60243.1 (COG0642 Signal transduction histidine kinase)
His Kinase A (phosphoacceptor) domain, and Protein kinase domain: EAR60945.1 (PAS:GGDEF protein); EAR62118.1 (Sensory box histidine kinase/response regulator); EAR62120.1 (Sensory box histidine kinase/response regulator); EAR61283.1 (Histidine kinase response regulator hybrid protein); EAR61350.1 (Sensor histidine kinase with a response regulator receiver domain); EAR61560.1 (COG0642 Signal transduction histidine kinase); EAR61607.1 (Hypothetical protein); EAR62342.1 (Serine/threonine kinase with two-component sensor domain); EAR60862.1 (Adenylate cyclase 1 protein); EAR60585.1 (Two-component system sensor protein)
Histidine Phosphotransfer domain, and Protein kinase domain: EAR60945.1 (PAS:GGDEF protein); EAR61283.1 (Histidine kinase response regulator hybrid protein); EAR61560.1 (COG0642 Signal transduction histidine kinase); EAR62342.1 (Serine/threonine kinase with two-component sensor domain); EAR60585.1 (Two-component system sensor protein)
Mixed, incl. AAA ATPase domain, and Single Cache domain 2: EAR62934.1 (Hypothetical protein); EAR59845.1 (Diguanylate cyclase/phosphodiesterase domain 1 (GGDEF)); EAR61545.1 (COG3437 Response regulator containing a CheY-like receiver domain and ); EAR59994.1 (Serine/threonine kinase with two-component sensor domain); EAR62240.1 (Probable signalling protein); EAR60243.1 (COG0642 Signal transduction histidine kinase)
Peptidyl-glutamine methylation, and This domain is found in peptide chain release factors.: EAR61735.1 (Modification methylase HemK); EAR60103.1 (COG2890 Methylase of polypeptide chain release factors); prfA (Peptide chain release factor 1); EAR60217.1 (COG0193 Peptidyl-tRNA hydrolase); EAR60218.1 (GTP-binding protein)
CheW-like domain, and Signal transduction response regulator, receiver domain: EAR62526.1 (Two-component system sensor histidine kinase-response regulator hybrid); EAR62527.1 (Chemotaxis sensory transducer); EAR62528.1 (Twitching motility protein); EAR62529.1 (Two-component response regulator); EAR62530.1 (CheY subfamily protein)
Bacterial chemotaxis: EAR59700.1 (COG0840 Methyl-accepting chemotaxis protein); EAR60929.1 (Aerotaxis receptor); EAR59956.1 (COG0840 Methyl-accepting chemotaxis protein); EAR61774.1 (Histidine kinase, HAMP region:Bacterial chemotaxis sensory transducer); EAR61164.1 (COG0840 Methyl-accepting chemotaxis protein); EAR61172.1 (COG0840 Methyl-accepting chemotaxis protein); EAR62870.1 (COG0840 Methyl-accepting chemotaxis protein); EAR63083.1 (COG0835 Chemotaxis signal transduction protein); EAR63084.1 (COG1352 Methylase of chemotaxis methyl-accepting proteins); EAR60463.1 (COG0840 Methyl-accepting chemotaxis protein); EAR60609.1 (COG0840 Methyl-accepting chemotaxis protein); EAR59674.1 (COG0835 Chemotaxis signal transduction protein); EAR62180.1 (Hypothetical protein); EAR62199.1 (Metal-dependent phosphohydrolase, HD subdomain); EAR59890.1 (Probable chemotaxis transducer); EAR61521.1 (COG0840 Methyl-accepting chemotaxis protein); EAR60745.1 (Chemotaxis protein CheY/response regulator receiver domain protein); EAR60752.1 (COG0840 Methyl-accepting chemotaxis protein); cheB (Chemotaxis-specific methylesterase); EAR60754.1 (CheD); EAR60755.1 (MCP methyltransferase, CheR-type); EAR60756.1 (Probable chemotaxis transducer); EAR60757.1 (Positive regulator of CheA protein activity); EAR60758.1 (CheA signal transduction histidine kinase); EAR60759.1 (Chemotaxis response regulator); EAR62381.1 (Probable chemotaxis transducer); EAR62432.1 (Response regulator); EAR60554.1 (CheW domain protein); EAR60558.1 (Chemotaxis-specific methylesterase); EAR60559.1 (COG0643 Chemotaxis protein histidine kinase and related kinases); EAR60560.1 (Chemotaxis protein CheZ); EAR60561.1 (Chemotaxis protein CheY)
Bacterial chemotaxis: EAR59700.1 (COG0840 Methyl-accepting chemotaxis protein); EAR60929.1 (Aerotaxis receptor); EAR61774.1 (Histidine kinase, HAMP region:Bacterial chemotaxis sensory transducer); EAR61164.1 (COG0840 Methyl-accepting chemotaxis protein); EAR61172.1 (COG0840 Methyl-accepting chemotaxis protein); EAR62870.1 (COG0840 Methyl-accepting chemotaxis protein); EAR63083.1 (COG0835 Chemotaxis signal transduction protein); EAR63084.1 (COG1352 Methylase of chemotaxis methyl-accepting proteins); EAR60463.1 (COG0840 Methyl-accepting chemotaxis protein); EAR59674.1 (COG0835 Chemotaxis signal transduction protein); EAR62199.1 (Metal-dependent phosphohydrolase, HD subdomain); EAR59890.1 (Probable chemotaxis transducer); EAR60752.1 (COG0840 Methyl-accepting chemotaxis protein); cheB (Chemotaxis-specific methylesterase); EAR60754.1 (CheD); EAR60755.1 (MCP methyltransferase, CheR-type); EAR60756.1 (Probable chemotaxis transducer); EAR60757.1 (Positive regulator of CheA protein activity); EAR60758.1 (CheA signal transduction histidine kinase); EAR60759.1 (Chemotaxis response regulator); EAR62381.1 (Probable chemotaxis transducer); EAR62432.1 (Response regulator); EAR60554.1 (CheW domain protein); EAR60558.1 (Chemotaxis-specific methylesterase); EAR60559.1 (COG0643 Chemotaxis protein histidine kinase and related kinases); EAR60560.1 (Chemotaxis protein CheZ); EAR60561.1 (Chemotaxis protein CheY)
Mixed, incl. RNA polymerase, and Nucleotide excision repair: EAR60393.1 (COG0563 Adenylate kinase and related kinases); EAR61725.1 (Helicase, putative); rpoB (COG0085 DNA-directed RNA polymerase, beta subunit/140 kD subunit); EAR61182.1 (Hypothetical protein); rpoZ (COG1758 DNA-directed RNA polymerase, subunit K/omega); EAR61190.1 (COG0194 Guanylate kinase); alaS (alanyl-tRNA synthetase); EAR61264.1 (Putative ATP-dependent helicase); rapA (Probable ATP-dependent helicase HepA); EAR60741.1 (Hypothetical protein); EAR62262.1 (Hypothetical protein); EAR62405.1 (Hypothetical protein); EAR60782.1 (COG1236 Predicted exonuclease of the beta-lactamase fold involved in R); apaH (Bis(5'-nucleosyl)-tetraphosphatase); EAR60098.1 (Hypothetical protein); EAR61504.1 (COG0202 DNA-directed RNA polymerase, alpha subunit/40 kD subunit)
Bacterial chemotaxis: EAR60929.1 (Aerotaxis receptor); EAR61164.1 (COG0840 Methyl-accepting chemotaxis protein); EAR63083.1 (COG0835 Chemotaxis signal transduction protein); EAR63084.1 (COG1352 Methylase of chemotaxis methyl-accepting proteins); EAR59674.1 (COG0835 Chemotaxis signal transduction protein); EAR62199.1 (Metal-dependent phosphohydrolase, HD subdomain); EAR59890.1 (Probable chemotaxis transducer); EAR60752.1 (COG0840 Methyl-accepting chemotaxis protein); cheB (Chemotaxis-specific methylesterase); EAR60754.1 (CheD); EAR60755.1 (MCP methyltransferase, CheR-type); EAR60756.1 (Probable chemotaxis transducer); EAR60757.1 (Positive regulator of CheA protein activity); EAR60758.1 (CheA signal transduction histidine kinase); EAR60759.1 (Chemotaxis response regulator); EAR62381.1 (Probable chemotaxis transducer); EAR62432.1 (Response regulator); EAR60554.1 (CheW domain protein); EAR60558.1 (Chemotaxis-specific methylesterase); EAR60559.1 (COG0643 Chemotaxis protein histidine kinase and related kinases); EAR60560.1 (Chemotaxis protein CheZ); EAR60561.1 (Chemotaxis protein CheY)
Taxis, and Methyltransferase, chemotaxis proteins: EAR60929.1 (Aerotaxis receptor); EAR61164.1 (COG0840 Methyl-accepting chemotaxis protein); EAR63083.1 (COG0835 Chemotaxis signal transduction protein); EAR63084.1 (COG1352 Methylase of chemotaxis methyl-accepting proteins); EAR59674.1 (COG0835 Chemotaxis signal transduction protein); EAR62199.1 (Metal-dependent phosphohydrolase, HD subdomain); EAR59890.1 (Probable chemotaxis transducer); EAR62381.1 (Probable chemotaxis transducer); EAR62432.1 (Response regulator); EAR60554.1 (CheW domain protein); EAR60558.1 (Chemotaxis-specific methylesterase); EAR60559.1 (COG0643 Chemotaxis protein histidine kinase and related kinases); EAR60560.1 (Chemotaxis protein CheZ); EAR60561.1 (Chemotaxis protein CheY)
Two component signalling adaptor domain, and Protein deamination: EAR63083.1 (COG0835 Chemotaxis signal transduction protein); EAR63084.1 (COG1352 Methylase of chemotaxis methyl-accepting proteins); EAR59890.1 (Probable chemotaxis transducer); EAR60558.1 (Chemotaxis-specific methylesterase); EAR60559.1 (COG0643 Chemotaxis protein histidine kinase and related kinases)
Mixed, incl. Protein phosphatase, and HD domain: EAR62199.1 (Metal-dependent phosphohydrolase, HD subdomain); EAR62432.1 (Response regulator); EAR60554.1 (CheW domain protein); EAR60560.1 (Chemotaxis protein CheZ); EAR60561.1 (Chemotaxis protein CheY)
RNA polymerase, and Nucleotide excision repair: EAR61725.1 (Helicase, putative); rpoB (COG0085 DNA-directed RNA polymerase, beta subunit/140 kD subunit); rpoZ (COG1758 DNA-directed RNA polymerase, subunit K/omega); EAR61264.1 (Putative ATP-dependent helicase); EAR61504.1 (COG0202 DNA-directed RNA polymerase, alpha subunit/40 kD subunit)
Protein-glutamine glutaminase activity, and Two component signalling adaptor domain: cheB (Chemotaxis-specific methylesterase); EAR60754.1 (CheD); EAR60755.1 (MCP methyltransferase, CheR-type); EAR60756.1 (Probable chemotaxis transducer); EAR60757.1 (Positive regulator of CheA protein activity); EAR60758.1 (CheA signal transduction histidine kinase)
Two-component regulatory system, and His Kinase A (phosphoacceptor) domain: EAR61000.1 (Response regulator); phoB (Phosphate regulon transcriptional regulatory protein PhoB); EAR62521.1 (Two-component sensor PhoR); EAR62618.1 (Chemotaxis regulator protein CheY); EAR62647.1 (Regulatory protein, LuxR:Response regulator receiver); EAR62648.1 (Sensory box histidine kinase); EAR62775.1 (Transcriptional regulatory protein CpxR); EAR62776.1 (Probable two-component sensor); EAR62832.1 (COG0642 Signal transduction histidine kinase); EAR62833.1 (Two-component system regulatory protein); EAR62956.1 (Two-component system sensor kinase); EAR62957.1 (Two component Transcriptional regulator, Winged helix family protein); EAR59813.1 (COG0745 Response regulators consisting of a CheY-like receiver domain ); EAR60485.1 (COG0745 Response regulators consisting of a CheY-like receiver domain ); EAR60486.1 (COG0642 Signal transduction histidine kinase); EAR61577.1 (COG0745 Response regulators consisting of a CheY-like receiver domain ); EAR61578.1 (COG0642 Signal transduction histidine kinase); EAR61595.1 (COG0745 Response regulators consisting of a CheY-like receiver domain ); EAR59993.1 (COG0745 Response regulators consisting of a CheY-like receiver domain ); EAR62232.1 (COG4566 Response regulator); EAR62233.1 (Probable two-component sensor); EAR61455.1 (Response regulator)
Transcriptional regulatory protein, C terminal, and His Kinase A (phosphoacceptor) domain: EAR61000.1 (Response regulator); phoB (Phosphate regulon transcriptional regulatory protein PhoB); EAR62521.1 (Two-component sensor PhoR); EAR62618.1 (Chemotaxis regulator protein CheY); EAR62775.1 (Transcriptional regulatory protein CpxR); EAR62776.1 (Probable two-component sensor); EAR62956.1 (Two-component system sensor kinase); EAR62957.1 (Two component Transcriptional regulator, Winged helix family protein); EAR59813.1 (COG0745 Response regulators consisting of a CheY-like receiver domain ); EAR60485.1 (COG0745 Response regulators consisting of a CheY-like receiver domain ); EAR60486.1 (COG0642 Signal transduction histidine kinase); EAR61595.1 (COG0745 Response regulators consisting of a CheY-like receiver domain ); EAR62232.1 (COG4566 Response regulator); EAR62233.1 (Probable two-component sensor); EAR61455.1 (Response regulator)
Mixed, incl. Transcriptional regulatory protein, C terminal, and Helix-turn-helix domain: EAR61000.1 (Response regulator); phoB (Phosphate regulon transcriptional regulatory protein PhoB); EAR62521.1 (Two-component sensor PhoR); EAR62618.1 (Chemotaxis regulator protein CheY); EAR62956.1 (Two-component system sensor kinase); EAR62957.1 (Two component Transcriptional regulator, Winged helix family protein); EAR59813.1 (COG0745 Response regulators consisting of a CheY-like receiver domain ); EAR60485.1 (COG0745 Response regulators consisting of a CheY-like receiver domain ); EAR60486.1 (COG0642 Signal transduction histidine kinase); EAR61455.1 (Response regulator)
Mixed, incl. Transcriptional regulatory protein WalR-like, and Signal transduction histidine kinase, dimerisation/phosphoacceptor domain: phoB (Phosphate regulon transcriptional regulatory protein PhoB); EAR62521.1 (Two-component sensor PhoR); EAR60485.1 (COG0745 Response regulators consisting of a CheY-like receiver domain ); EAR60486.1 (COG0642 Signal transduction histidine kinase); EAR61455.1 (Response regulator)
Helix-turn-helix domain, and Transcriptional regulatory protein, C terminal: EAR61000.1 (Response regulator); EAR62618.1 (Chemotaxis regulator protein CheY); EAR62956.1 (Two-component system sensor kinase); EAR62957.1 (Two component Transcriptional regulator, Winged helix family protein); EAR59813.1 (COG0745 Response regulators consisting of a CheY-like receiver domain )
Regulation of single-species biofilm formation, and Transcriptional regulatory protein, C terminal: EAR62647.1 (Regulatory protein, LuxR:Response regulator receiver); EAR62648.1 (Sensory box histidine kinase); EAR62832.1 (COG0642 Signal transduction histidine kinase); EAR62833.1 (Two-component system regulatory protein); EAR59993.1 (COG0745 Response regulators consisting of a CheY-like receiver domain )
Diguanylate cyclase activity, and Metal dependent phosphohydrolases with conserved HD motif.: EAR60402.1 (COG3437 Response regulator containing a CheY-like receiver domain and ); EAR61007.1 (Sensory box protein); EAR60247.1 (COG3437 Response regulator containing a CheY-like receiver domain and ); EAR61668.1 (Hypothetical protein); EAR61672.1 (GGDEF family protein); EAR61812.1 (Regulatory component of sensory transduction system); EAR62734.1 (Sensory box/GGDEF domain protein); EAR63026.1 (GGDEF protein); EAR63106.1 (GGDEF family protein); EAR60475.1 (Hypothetical protein); EAR61349.1 (Two-component transcriptional regulator, LuxR family protein); EAR60175.1 (Hypothetical protein); EAR59832.1 (Sensor histidine kinase); EAR62280.1 (COG2199 FOG: GGDEF domain); EAR62431.1 (COG2199 FOG: GGDEF domain); EAR62446.1 (GGDEF/HAMP domain protein); EAR61403.1 (COG2199 FOG: GGDEF domain)
Metal dependent phosphohydrolases with conserved HD motif., and Diguanylate cyclase activity: EAR60402.1 (COG3437 Response regulator containing a CheY-like receiver domain and ); EAR61007.1 (Sensory box protein); EAR60247.1 (COG3437 Response regulator containing a CheY-like receiver domain and ); EAR61668.1 (Hypothetical protein); EAR61812.1 (Regulatory component of sensory transduction system); EAR62734.1 (Sensory box/GGDEF domain protein); EAR63026.1 (GGDEF protein); EAR63106.1 (GGDEF family protein); EAR61349.1 (Two-component transcriptional regulator, LuxR family protein); EAR60175.1 (Hypothetical protein); EAR59832.1 (Sensor histidine kinase); EAR62431.1 (COG2199 FOG: GGDEF domain)
Mixed, incl. Metal dependent phosphohydrolases with conserved HD motif., and Helix_turn_helix, Lux Regulon: EAR61007.1 (Sensory box protein); EAR60247.1 (COG3437 Response regulator containing a CheY-like receiver domain and ); EAR62734.1 (Sensory box/GGDEF domain protein); EAR63106.1 (GGDEF family protein); EAR61349.1 (Two-component transcriptional regulator, LuxR family protein); EAR60175.1 (Hypothetical protein)
Histidine kinase, and Helix_turn_helix, Lux Regulon: EAR60270.1 (COG2197 Response regulator containing a CheY-like receiver domain and ); EAR62103.1 (DNA-binding response regulator, LuxR family protein); EAR62104.1 (COG4585 Signal transduction histidine kinase); EAR62105.1 (DNA-binding response regulator, LuxR family protein); EAR62360.1 (Transcriptional regulator, LuxR family protein); EAR62361.1 (COG4564 Signal transduction histidine kinase)
